TRNA-queuosine biosynthesis in Dielma fastidiosa

Class: tRNA modification. Proteins placed by automatic annotation (unreviewed entries).

Member: tRNA-guanosine(34) preQ1 transglycosylase (EC 2.4.2.29). Genes: tgt (DES51_10275, A0A2V2EW39)
  7-aminomethyl-7-carbaguanine + guanosine(34) in tRNA = 7-aminomethyl-7-carbaguanosine(34) in tRNA + guanine [RHEA:24104]
Member: S-adenosylmethionine:tRNA ribosyltransferase-isomerase (EC 2.4.99.17). Genes: queA (DES51_10276, A0A318KVQ7)
  7-aminomethyl-7-carbaguanosine(34) in tRNA + S-adenosyl-L-methionine = epoxyqueuosine(34) in tRNA + adenine + L-methionine + 2 H(+) [RHEA:32155]
Member: epoxyqueuosine reductase (EC 1.17.99.6). Genes: queH (DES51_10277, A0A318KTK4)
  epoxyqueuosine(34) in tRNA + AH2 = queuosine(34) in tRNA + A + H2O [RHEA:32159]
